Organism: Halopseudomonas litoralis. Proteins placed by automatic annotation (unreviewed entries).

Sub-pathway: thiamine phosphate from 4-amino-2-methyl-5-diphosphomethylpyrimidine and 4-methyl-5-(2-phosphoethyl)-thiazole
Step 1 of 1: thiamine phosphate synthase (EC 2.5.1.3). Genes: thiE (SAMN05216198_2291, A0A1H1TF87)
  4-methyl-5-(2-phosphooxyethyl)-thiazole + 4-amino-2-methyl-5-(diphosphooxymethyl)pyrimidine + H(+) = thiamine phosphate + diphosphate [RHEA:22328]
  2-(2-carboxy-4-methylthiazol-5-yl)ethyl phosphate + 4-amino-2-methyl-5-(diphosphooxymethyl)pyrimidine + 2 H(+) = thiamine phosphate + CO2 + diphosphate [RHEA:47848]
  2-[(2R,5Z)-2-carboxy-4-methylthiazol-5(2H)-ylidene]ethyl phosphate + 4-amino-2-methyl-5-(diphosphooxymethyl)pyrimidine + 2 H(+) = thiamine phosphate + CO2 + diphosphate [RHEA:47844]

Sub-pathway: thiamine diphosphate from thiamine phosphate
Step 1 of 1: thiamine-phosphate kinase (EC 2.7.4.16). Genes: thiL (SAMN05216198_3820, A0A1H1Y2P5)
  thiamine phosphate + ATP = thiamine diphosphate + ADP [RHEA:15913]

Not placed at a step:
Member: tRNA uracil 4-sulfurtransferase (EC 2.8.1.4). Genes: thiI (SAMN05216198_3677, A0A1H1XND8)
  [ThiI sulfur-carrier protein]-S-sulfanyl-L-cysteine + a uridine in tRNA + 2 reduced [2Fe-2S]-[ferredoxin] + ATP + H(+) = [ThiI sulfur-carrier protein]-L-cysteine + a 4-thiouridine in tRNA + 2 oxidized [2Fe-2S]-[ferredoxin] + AMP + diphosphate [RHEA:24176]
  [ThiS sulfur-carrier protein]-C-terminal Gly-Gly-AMP + S-sulfanyl-L-cysteinyl-[cysteine desulfurase] + AH2 = [ThiS sulfur-carrier protein]-C-terminal-Gly-aminoethanethioate + L-cysteinyl-[cysteine desulfurase] + A + AMP + 2 H(+) [RHEA:43340]
Member: phosphomethylpyrimidine synthase (EC 4.1.99.17). Genes: thiC (SAMN05216198_2458, A0A1H1U0T9)
  5-amino-1-(5-phospho-beta-D-ribosyl)imidazole + S-adenosyl-L-methionine = 4-amino-2-methyl-5-(phosphooxymethyl)pyrimidine + CO + 5'-deoxyadenosine + formate + L-methionine + 3 H(+) [RHEA:24840]
Member: thiazole synthase (EC 2.8.1.10). Genes: thiG (SAMN05216198_3625, A0A1H1XHL5)
  [ThiS sulfur-carrier protein]-C-terminal-Gly-aminoethanethioate + 2-iminoacetate + 1-deoxy-D-xylulose 5-phosphate = [ThiS sulfur-carrier protein]-C-terminal Gly-Gly + 2-[(2R,5Z)-2-carboxy-4-methylthiazol-5(2H)-ylidene]ethyl phosphate + 2 H2O + H(+) [RHEA:26297]
Other members. Genes: SAMN05216198_2290 (A0A1H1TFX5), SAMN05216198_2492 (A0A1H1U4Y9)

Pathway: thiamine diphosphate biosynthesis (cofactor biosynthesis) in Halopseudomonas litoralis.
